A KEGG organism pathway
Organism: Chitinibacter mangrovi (Prokaryotes > Bacteria > Betaproteobacteria > Chitinibacter)
Projected from a reference pathway through KEGG orthologs, so not all of it need apply to this organism.
Only part of this genome's gene assignments is listed here.

[Interactions and regulation (reference wiring, genes placed by orthology)]
- C18G peptide activates ABHF33_07495 [phoQ].
- ABHF33_11115 [acrA] binds ABHF33_13355 [acrB].
- lpxA activates KDO2-lipid A.

[Genes]
- lpxA (ABHF33_00635): UDP-N-acetylglucosamine acyltransferase [K00677; EC 2.3.1.129]
- ABHF33_11115: efflux RND transporter periplasmic adaptor subunit [K03585]
- ABHF33_07495: ATP-binding protein [K07637; EC 2.7.13.3]
- ABHF33_13355: efflux RND transporter permease subunit [K18138]

Name of this pathway: Cationic antimicrobial peptide (CAMP) resistance - Chitinibacter mangrovi
KEGG pathway cmav01503
Class: Human Diseases > Drug resistance: antimicrobial

Cationic antimicrobial peptides (CAMPs) play an important role in host defense against microbial infection and are key components of the innate immune response. These are found among all classes of life ranging from prokaryotes to humans. In addition to the natural peptides, thousands of synthetic variants have been produced. CAMPs weaken the integrity of the bacterial inner and outer membranes and subsequently kill bacterial cells. On the other hand, bacteria have developed a number of mechanisms against CAMPs. These resistance mechanisms include decreased affinity to CAMPs by substitution of anionic cell surface constituents with cationic molecules; biosynthesis and crosslinking of cell envelope components; external trapping mechanisms that bind or neutralize the CAMPs by direct secretion of proteins, or the release of CAMPs binding molecules from the host cell surface; membrane efflux pumps; and production of peptidases.
